Pyridoxal 5'-phosphate salvage in Halomonas campaniensis

Class: Cofactor metabolism. Proteins placed by automatic annotation (unreviewed entries).

Sub-pathway: pyridoxal 5'-phosphate from pyridoxine 5'-phosphate
Step 1 of 1: pyridoxal 5'-phosphate synthase (EC 1.4.3.5). Genes: pdxH (JI62_17465, A0A246RVE2), pdxH (BDK63_001305, A0A7W5PA63)
  pyridoxine 5'-phosphate + O2 = pyridoxal 5'-phosphate + H2O2 [RHEA:15149]
  pyridoxamine 5'-phosphate + O2 + H2O = pyridoxal 5'-phosphate + H2O2 + NH4(+) [RHEA:15817]
